Glycolysis in Lysobacter arseniciresistens ZS79

Class: Carbohydrate degradation. Proteins placed by automatic annotation (unreviewed entries).

Sub-pathway: D-glyceraldehyde 3-phosphate and glycerone phosphate from D-glucose
Step 2 of 4: glucose-6-phosphate isomerase (EC 5.3.1.9). Genes: pgi (N799_08900, A0A0A0ER03)
  alpha-D-glucose 6-phosphate = beta-D-fructose 6-phosphate [RHEA:11816]
Step 3 of 4: diphosphate--fructose-6-phosphate 1-phosphotransferase (EC 2.7.1.90). Genes: pfp (N799_09365, A0A0A0EZA0)
  beta-D-fructose 6-phosphate + diphosphate = beta-D-fructose 1,6-bisphosphate + phosphate + H(+) [RHEA:13613]
Step 4 of 4: fructose-bisphosphate aldolase (EC 4.1.2.13). Genes: N799_07695 (A0A0A0F7I8)
  beta-D-fructose 1,6-bisphosphate = D-glyceraldehyde 3-phosphate + dihydroxyacetone phosphate [RHEA:14729]

Sub-pathway: D-glyceraldehyde 3-phosphate from glycerone phosphate
Step 1 of 1: triose-phosphate isomerase (EC 5.3.1.1). Genes: tpiA (N799_10155, A0A0A0F3U3)
  D-glyceraldehyde 3-phosphate = dihydroxyacetone phosphate [RHEA:18585]

Sub-pathway: pyruvate from D-glyceraldehyde 3-phosphate
Step 2 of 5: phosphoglycerate kinase (EC 2.7.2.3). Genes: pgk (N799_07680, A0A0A0F3D4)
  (2R)-3-phosphoglycerate + ATP = (2R)-3-phospho-glyceroyl phosphate + ADP [RHEA:14801]
Step 3 of 5: phosphoglycerate mutase (2,3-diphosphoglycerate-dependent) (EC 5.4.2.11); phosphoglycerate mutase (2,3-diphosphoglycerate-independent) (EC 5.4.2.12). Genes: gpmI (N799_09585, A0A0A0EU26)
  (2R)-2-phosphoglycerate = (2R)-3-phosphoglycerate [RHEA:15901]
Step 4 of 5: phosphopyruvate hydratase (EC 4.2.1.11). Genes: eno (N799_12480, A0A0A0F6L4)
  (2R)-2-phosphoglycerate = phosphoenolpyruvate + H2O [RHEA:10164]
Step 5 of 5: pyruvate kinase (EC 2.7.1.40). Genes: N799_07690 (A0A0A0F2H6)
  pyruvate + ATP = phosphoenolpyruvate + ADP + H(+) [RHEA:18157]
